Organism: Selaginella moellendorffii
Source: MapMan bin assignment (PLAZA 5.0)

Genes assigned to this bin (2):
- SMO239G0201
- SMO358G0737

MapMan bin: Multi-process regulation > Programmed Cell Death (PCD) system > PCD regulatory factor (ILP)
Identifier: 27.2.10
Parent bin: Multi-process regulation > Programmed Cell Death (PCD) system
